Influenza A - Egretta garzetta (little egret)
KEGG pathway egz05164
Organism: Egretta garzetta (little egret) (Eukaryotes > Animals > Birds > other Neoaves)
The steps and any description are KEGG's general ones. This genome's genes are matched to them by orthology.
Class: Human Diseases > Infectious disease: viral

Influenza is a contagious respiratory disease caused by influenza virus infection. Influenza A virus is responsible for both annual seasonal epidemics and periodic worldwide pandemics. Novel strains that cause pandemics arise from avian influenza virus by genetic reassortment among influenza viruses and two surface glycoproteins HA and NA form the basis of serologically distinct virus types. The innate immune system recognizes invaded virus through multiple mechanisms. Viral non-structural NS1 protein is a multifunctional virulence factor that interfere IFN-mediated antiviral response. It inhibits IFN production by blocking activation of transcription factors such as NF-kappa B and IRF3. NS1 further inhibits the activation of IFN-induced antiviral genes. PB1-F2 protein is another virulence factor that induce apoptosis of infected cells, which results in life-threatening bronchiolitis.

## Interactions and regulation (reference wiring, genes placed by orthology)
* Key: -> activation, -| inhibition, => induced expression, =| repressed expression, --- binding, -+- dissociation, ..> indirect effect, -/- lost interaction, ... state change.
* 104125959 [DNAJB1] -| DNAJC3
* DNAJC3 -| EIF2AK2
* EIF2AK2 phosphorylates EIF2S1
* TRIM25 -> RIGI (ubiquitination)
* RIGI -> MAVS
* MAVS -> CHUK/IKBKB (indirect effect)
* MAVS -> TRAF3
* CHUK/IKBKB phosphorylates NFKBIA
* NFKBIA -+- NFKB1
* NFKB1 => IL1RN; IL6; IL12A/IL12B; 104127742 [IL8]/104127741 [IL8]/104127745 [IL8]; 104131876 [CCL5]; 104128161 [IFNA]/104123041 [IFNA]
* TRAF3 -> the complex of TBK1 + IKBKE
* TLR4 -> TICAM1
* TICAM1 -> CHUK/IKBKB (indirect effect)
* TLR7 -> MYD88
* MYD88 -> IRAK4
* IRAK4 -> CHUK/IKBKB; CHUK
* CHUK is linked to IRF7 (relation type not given)
* IRF7 => 104128161 [IFNA]/104123041 [IFNA]
* TLR3 -> TICAM1
* IFIH1 -> MAVS
* CALCOCO2 -| TBK1
* 104128161 [IFNA]/104123041 [IFNA] -> IFNAR1/IFNAR2
* IFNAR1/IFNAR2 --- JAK1/TYK2
* JAK1/TYK2 -> STAT1 (phosphorylation)
* IFNG -> IFNGR1/IFNGR2
* IFNGR1/IFNGR2 --- JAK1/JAK2
* JAK1/JAK2 -> STAT1 (phosphorylation)
* TNFSF10 -> 104123536 [TNFRSF10A_B]
* 104123536 [TNFRSF10A_B] -> the complex of FADD + TRADD
* the complex of FADD + TRADD -> CASP8
* CASP8 -> BID; CASP3
* BID -> BAK1
* BAK1 -> 104132707 [CYC]/104126145 [CYC]
* 104132707 [CYC]/104126145 [CYC] -> CASP9
* CASP9 -> CASP3
* 104131761 [CASP1] -> IL1RN; IL18 (indirect effect)
* PIK3R2 group (PIK3R2, PIK3R1, PIK3R3, PIK3CD, PIK3CB, PIK3CA) -> Phosphatidylinositol-3,4,5-trisphosphate
* Phosphatidylinositol-3,4,5-trisphosphate -> AKT3/AKT1
* CIITA => 104124734 [MHC2]/104126847 [MHC2]/104133710 [MHC2]
* FASLG -> FAS
* FAS -> the complex of FADD + TRADD
* RSAD2 -| FDPS
* APAF1 -> CASP9
* PRKCA -> RAF1 (indirect effect)
* RAF1 -> MAP2K1/MAP2K2 (phosphorylation)
* MAP2K1/MAP2K2 -> MAPK1 (phosphorylation)

## Genes
* PLG (104124813): plasminogen-like isoform X1 [K01315; EC 3.4.21.7]
* 104124822: plasminogen-like [K01315; EC 3.4.21.7]
* 104121713: trypsin-like [K01312; EC 3.4.21.4]
* TMPRSS2 (104128256): transmembrane protease serine 2 [K09633; EC 3.4.21.122]
* TMPRSS4 (104124574): LOW QUALITY PROTEIN: transmembrane protease serine 4 [K09635; EC 3.4.21.-]
* PRKCB (104134542): protein kinase C beta type [K19662; EC 2.7.11.13]
* RNASEL (104132048): 2-5A-dependent ribonuclease [K01165]
* 104125959: dnaJ homolog subfamily B member 1-like [K09507]
* DNAJC3 (104122467): dnaJ homolog subfamily C member 3 [K09523]
* EIF2AK2 (104124114): interferon-induced, double-stranded RNA-activated protein kinase [K16195; EC 2.7.11.1]
* EIF2S1 (104122098): eukaryotic translation initiation factor 2 subunit 1 [K03237]
* TRIM25 (104123746): E3 ubiquitin/ISG15 ligase TRIM25 [K10652; EC 2.3.2.27]
* RIGI (104135075): probable ATP-dependent RNA helicase DDX58 [K12646; EC 5.6.2.6]
* IFIH1 (104128023): interferon-induced helicase C domain-containing protein 1 [K12647; EC 5.6.2.6]
* NLRX1 (104125919): NLR family member X1 [K12653]
* MAVS (104126939): mitochondrial antiviral-signaling protein [K12648]
* CHUK (104125140): inhibitor of nuclear factor kappa-B kinase subunit alpha [K04467; EC 2.7.11.10]
* IKBKB (104135306): inhibitor of nuclear factor kappa-B kinase subunit beta [K07209; EC 2.7.11.10]
* NFKBIA (104133251): NF-kappa-B inhibitor alpha [K04734]
* NFKB1 (104122596): LOW QUALITY PROTEIN: nuclear factor NF-kappa-B p105 subunit-like [K02580]
* CALCOCO2 (104131231): calcium-binding and coiled-coil domain-containing protein 2 [K21348]
* TLR3 (104129483): toll-like receptor 3 [K05401]
* TICAM1 (104124355): TIR domain-containing adapter molecule 1 [K05842]
* TRAF3 (104124519): TNF receptor-associated factor 3 isoform X1 [K03174]
* TBK1 (104122201): serine/threonine-protein kinase TBK1 [K05410; EC 2.7.11.10]
* IKBKE (104134342): inhibitor of nuclear factor kappa-B kinase subunit epsilon [K07211; EC 2.7.11.10]
* EP300 (104134337): LOW QUALITY PROTEIN: histone acetyltransferase p300 [K04498; EC 2.3.1.48]
* CREBBP (104121974): CREB-binding protein [K04498; EC 2.3.1.48]
* TLR4 (104122702): LOW QUALITY PROTEIN: toll-like receptor 4 [K10160]
* TLR7 (104132980): toll-like receptor 7 [K05404]
* MYD88 (104130985): myeloid differentiation primary response protein MyD88 [K04729]
* IRAK4 (104129331): interleukin-1 receptor-associated kinase 4 [K04733; EC 2.7.11.1]
* IRF7 (104127102): interferon regulatory factor 7 [K09447]
* IL1RN (104132895): interleukin-1 receptor antagonist protein [K04519]
* IL6 (104126108): interleukin-6 [K05405]
* IL12A (104122263): interleukin-12 subunit alpha [K05406]
* IL12B (104133653): interleukin-12 subunit beta [K05425]
* 104127742: interleukin-8-like [K10030]
* 104127741: interleukin-8 [K10030]
* 104127745: interleukin-8-like [K10030]
* 104131876: C-C motif chemokine 5-like [K12499]
* 104128161: interferon epsilon-like [K05414]
* 104123041: interferon beta-like [K05414]
* IFNAR1 (104128164): interferon alpha/beta receptor 1 [K05130]
* IFNAR2 (104128224): interferon alpha/beta receptor 2 [K05131]
* JAK1 (104123929): LOW QUALITY PROTEIN: tyrosine-protein kinase JAK1 [K11217; EC 2.7.10.2]
* TYK2 (104132292): non-receptor tyrosine-protein kinase TYK2 [K11219; EC 2.7.10.2]
* STAT1 (104130544): signal transducer and activator of transcription 1-alpha/beta isoform X1 [K11220]
* 104128187: LOW QUALITY PROTEIN: interferon-induced GTP-binding protein Mx-like [K14754]
* ADAR (104127874): double-stranded RNA-specific adenosine deaminase [K12968; EC 3.5.4.37]
* 104130712: protein PML-like [K10054; EC 2.3.2.-]
* PML (104130714): LOW QUALITY PROTEIN: protein PML-like [K10054; EC 2.3.2.-]
* IFNG (104132906): interferon gamma [K04687]
* IFNGR1 (104131138): interferon gamma receptor 1 [K05132]
* IFNGR2 (104128225): interferon gamma receptor 2 [K05133]
* JAK2 (104135381): tyrosine-protein kinase JAK2 [K04447; EC 2.7.10.2]
* CIITA (104123236): LOW QUALITY PROTEIN: MHC class II transactivator [K08060; EC 2.7.11.1]
* 104124734: HLA class II histocompatibility antigen, DRB1-16 beta chain-like [K06752]
* 104126847: class II histocompatibility antigen, M alpha chain-like [K06752]
* 104133710: class II histocompatibility antigen, B-L beta chain-like [K06752]
* 104131761: caspase-1-like [K01370; EC 3.4.22.36]
* IL18 (104125907): interleukin-18 isoform X1 [K05482]
* PIK3R2 (104135641): phosphatidylinositol 3-kinase regulatory subunit beta isoform X1 [K02649]
* PIK3R1 (104124880): phosphatidylinositol 3-kinase regulatory subunit alpha isoform X1 [K02649]
* PIK3R3 (104126253): phosphatidylinositol 3-kinase regulatory subunit gamma [K02649]
* PIK3CD (104133065): phosphatidylinositol 4,5-bisphosphate 3-kinase catalytic subunit delta isoform [K00922; EC 2.7.1.153]
* PIK3CB (104135481): phosphatidylinositol 4,5-bisphosphate 3-kinase catalytic subunit beta isoform [K00922; EC 2.7.1.153]
* PIK3CA (104129991): phosphatidylinositol 4,5-bisphosphate 3-kinase catalytic subunit alpha isoform [K00922; EC 2.7.1.153]
* AKT3 (104131524): RAC-gamma serine/threonine-protein kinase [K04456; EC 2.7.11.1]
* AKT1 (104125648): RAC-alpha serine/threonine-protein kinase isoform X1 [K04456; EC 2.7.11.1]
* CCND3 (104125735): G1/S-specific cyclin-D3 [K10152]
* CDK6 (104128955): cyclin-dependent kinase 6 [K02091; EC 2.7.11.22]
* TNFSF10 (104132497): LOW QUALITY PROTEIN: tumor necrosis factor ligand superfamily member 10 [K04721]
* 104123536: tumor necrosis factor receptor superfamily member 10B-like [K04722]
* FASLG (104132069): tumor necrosis factor ligand superfamily member 6 [K04389]
* FAS (104129042): tumor necrosis factor receptor superfamily member 6 [K04390]
* 104126570: tumor necrosis factor receptor superfamily member 1A-like [K03158]
* TRADD (104130275): tumor necrosis factor receptor type 1-associated DEATH domain protein [K03171]
* FADD (104124706): FAS-associated death domain protein [K02373]
* CASP8 (104130511): caspase-8 [K04398; EC 3.4.22.61]
* BID (104134395): BH3-interacting domain death agonist [K04726]
* BAK1 (104125775): bcl-2 homologous antagonist/killer [K14021]
* VDAC1 (104133459): voltage-dependent anion-selective channel protein 1 [K05862]
* SLC25A6 (104125138): ADP/ATP translocase 3 [K05863]
* SLC25A31 (104129313): LOW QUALITY PROTEIN: ADP/ATP translocase 4 [K05863]
* SLC25A4 (104129432): ADP/ATP translocase 1 [K05863]
* SLC25A5 (104124066): ADP/ATP translocase 2 [K05863]
* 104132707: cytochrome c, somatic [K08738]
* 104126145: cytochrome c [K08738]
* APAF1 (104132316): apoptotic protease-activating factor 1 [K02084]
* CASP9 (104133155): caspase-9 [K04399; EC 3.4.22.62]
* CASP3 (104129473): caspase-3 [K02187; EC 3.4.22.56]
* CPSF4L (104132834): putative cleavage and polyadenylation specificity factor subunit 4-like protein [K14404]
* CPSF4 (104132635): cleavage and polyadenylation specificity factor subunit 4 [K14404]
* PABPN1L (104127044): embryonic polyadenylate-binding protein 2 [K14396]
* NXT2 (104133276): NTF2-related export protein 2 [K14285]
* RAE1 (104132183): mRNA export factor [K14298]
* NUP98 (104132903): nuclear pore complex protein Nup98-Nup96 [K14297]
* RSAD2 (104127152): radical S-adenosyl methionine domain-containing protein 2 [K15045]
* FDPS (104134867): farnesyl pyrophosphate synthase [K00787; EC 2.5.1.1, 2.5.1.10]
* PRKCA (104129413): protein kinase C alpha type [K02677; EC 2.7.11.13]
* RAF1 (104124306): RAF proto-oncogene serine/threonine-protein kinase [K04366; EC 2.7.11.1]
* MAP2K1 (104133527): dual specificity mitogen-activated protein kinase kinase 1 [K04368; EC 2.7.12.2]
* MAP2K2 (104124397): dual specificity mitogen-activated protein kinase kinase 2 [K04369; EC 2.7.12.2]
* MAPK1 (104127223): mitogen-activated protein kinase 1 [K04371; EC 2.7.11.24]
* 104130834: actin, cytoplasmic type 5 isoform X1 [K05692]
* ACTB (104132602): actin, cytoplasmic 1 isoform X1 [K05692]
* 104132656: actin-like [K05692]
* RAB11A (104133673): ras-related protein Rab-11A [K07904]
* 104124046: ras-related protein Rab-11A-like [K07904]
* RAB11B (104126310): ras-related protein Rab-11B isoform X1 [K07905]
* XPO1 (104128699): exportin-1 [K14290]
* KPNA1 (104126524): importin subunit alpha-5 [K23940]
* KPNA7 (104132603): importin subunit alpha-8 [K15043]
* KPNA2 (104123736): importin subunit alpha-1 [K15043]
* KPNA5 (104131994): importin subunit alpha-6 isoform X1 [K15042]
* KPNA6 (104134926): importin subunit alpha-7 isoform X1 [K15042]

## Compounds on the reference map, across all species
Hydrogen peroxide; H+; Phosphatidylinositol-3,4,5-trisphosphate

## Related pathways
* Terpenoid backbone biosynthesis; Nucleocytoplasmic transport; mRNA surveillance pathway; MAPK signaling pathway; Cell cycle; Endocytosis; Apoptosis; Toll-like receptor signaling pathway; NOD-like receptor signaling pathway; RIG-I-like receptor signaling pathway
